One subsystem of EMBL GEMs Halobacillus massiliensis Marseille P3554, a genome-scale metabolic model of Halobacillus massiliensis Marseille P3554: 116 reactions and 51 genes.
The model file names no subsystems; reactions are grouped by the subsystem or pathway that their identifiers have in BiGG, VMH, KEGG or MetaCyc, so a group may be only a fragment of its pathway.

reaction | equation | compartment | EC | gene rule | PMID
1,2 diacylglycerol transport via flipping (periplasm to cytoplasm, n-C18:0) | 1,2-Diacyl-sn-glycerol (dioctadecanoyl, n-C18:0) [periplasm] → 1,2-Diacyl-sn-glycerol (dioctadecanoyl, n-C18:0) [cytosol] | several | - | - | -
2-Acyl-sn-glycero-3-phosphatidate (n-C12:0) transporter via facilitated diffusion (periplasm) | 2-dodecanoyl-sn-glycerol 3-phosphate [periplasm] → 2-dodecanoyl-sn-glycerol 3-phosphate [cytosol] | several | - | - | -
2-Acyl-sn-glycero-3-phosphatidate (n-C14:0) transporter via facilitated diffusion (periplasm) | 2-tetradecanoyl-sn-glycerol 3-phosphate [periplasm] → 2-tetradecanoyl-sn-glycerol 3-phosphate [cytosol] | several | - | - | -
2-Acyl-sn-glycero-3-phosphatidate (n-C16:1) transporter via facilitated diffusion (periplasm) | 2-hexadec-9-enoyl-sn-glycerol 3-phosphate [periplasm] → 2-hexadec-9-enoyl-sn-glycerol 3-phosphate [cytosol] | several | - | - | -
2-Acyl-sn-glycero-3-phosphatidate (n-C18:1) transporter via facilitated diffusion (periplasm) | 2-octadec-11-enoyl-sn-glycerol 3-phosphate [periplasm] → 2-octadec-11-enoyl-sn-glycerol 3-phosphate [cytosol] | several | - | - | -
2-Acyl-sn-glycero-3-phosphoethanolamine (n-C12:0) transporter via facilitated diffusion (periplasm) | 2-Acyl-sn-glycero-3-phosphoethanolamine (n-C12:0) [periplasm] → 2-Acyl-sn-glycero-3-phosphoethanolamine (n-C12:0) [cytosol] | several | - | - | -
2-Acyl-sn-glycero-3-phosphoethanolamine (n-C14:0) transporter via facilitated diffusion (periplasm) | 2-Acyl-sn-glycero-3-phosphoethanolamine (n-C14:0) [periplasm] → 2-Acyl-sn-glycero-3-phosphoethanolamine (n-C14:0) [cytosol] | several | - | - | -
2-Acyl-sn-glycero-3-phosphoethanolamine (n-C14:1) transporter via facilitated diffusion (periplasm) | 2-Acyl-sn-glycero-3-phosphoethanolamine (n-C14:1) [periplasm] → 2-Acyl-sn-glycero-3-phosphoethanolamine (n-C14:1) [cytosol] | several | - | - | -
2-Acyl-sn-glycero-3-phosphoethanolamine (n-C16:0) transporter via facilitated diffusion (periplasm) | 2-Acyl-sn-glycero-3-phosphoethanolamine (n-C16:0) [periplasm] → 2-Acyl-sn-glycero-3-phosphoethanolamine (n-C16:0) [cytosol] | several | - | - | -
2-Acyl-sn-glycero-3-phosphoethanolamine (n-C16:1) transporter via facilitated diffusion (periplasm) | 2-Acyl-sn-glycero-3-phosphoethanolamine (n-C16:1) [periplasm] → 2-Acyl-sn-glycero-3-phosphoethanolamine (n-C16:1) [cytosol] | several | - | - | -
2-Acyl-sn-glycero-3-phosphoethanolamine (n-C18:0) transporter via facilitated diffusion (periplasm) | 2-Acyl-sn-glycero-3-phosphoethanolamine (n-C18:0) [periplasm] → 2-Acyl-sn-glycero-3-phosphoethanolamine (n-C18:0) [cytosol] | several | - | - | -
2-Acyl-sn-glycero-3-phosphoethanolamine (n-C18:1) transporter via facilitated diffusion (periplasm) | 2-Acyl-sn-glycero-3-phosphoethanolamine (n-C18:1) [periplasm] → 2-Acyl-sn-glycero-3-phosphoethanolamine (n-C18:1) [cytosol] | several | - | - | -
2-Acyl-sn-glycero-3-phosphoglycerol (n-C14:0) transporter via facilitated diffusion (periplasm) | 2-Acyl-sn-glycero-3-phosphoglycerol (n-C14:0) [periplasm] → 2-Acyl-sn-glycero-3-phosphoglycerol (n-C14:0) [cytosol] | several | - | - | -
2-Acyl-sn-glycero-3-phosphoglycerol (n-C14:1) transporter via facilitated diffusion (periplasm) | 2-Acyl-sn-glycero-3-phosphoglycerol (n-C14:1) [periplasm] → 2-Acyl-sn-glycero-3-phosphoglycerol (n-C14:1) [cytosol] | several | - | - | -
2-Acyl-sn-glycero-3-phosphoglycerol (n-C16:0) transporter via facilitated diffusion (periplasm) | 2-Acyl-sn-glycero-3-phosphoglycerol (n-C16:0) [periplasm] → 2-Acyl-sn-glycero-3-phosphoglycerol (n-C16:0) [cytosol] | several | - | - | -
2-Acyl-sn-glycero-3-phosphoglycerol (n-C16:1) transporter via facilitated diffusion (periplasm) | 2-Acyl-sn-glycero-3-phosphoglycerol (n-C16:1) [periplasm] → 2-Acyl-sn-glycero-3-phosphoglycerol (n-C16:1) [cytosol] | several | - | - | -
2-Acyl-sn-glycero-3-phosphoglycerol (n-C18:0) transporter via facilitated diffusion (periplasm) | 2-Acyl-sn-glycero-3-phosphoglycerol (n-C18:0) [periplasm] → 2-Acyl-sn-glycero-3-phosphoglycerol (n-C18:0) [cytosol] | several | - | - | -
2-Acyl-sn-glycero-3-phosphoglycerol (n-C18:1) transporter via facilitated diffusion (periplasm) | 2-Acyl-sn-glycero-3-phosphoglycerol (n-C18:1) [periplasm] → 2-Acyl-sn-glycero-3-phosphoglycerol (n-C18:1) [cytosol] | several | - | - | -
2DHGLCNkt tpp | H+ [periplasm] + 2-Dehydro-D-gluconate [periplasm] → H+ [cytosol] + 2-Dehydro-D-gluconate [cytosol] | several | - | - | -
3,4DHBZ1t LPAREN pp RPAREN | H+ [periplasm] + 3,4-Dihydroxybenzoate [periplasm] ⇌ H+ [cytosol] + 3,4-Dihydroxybenzoate [cytosol] | several | - | WP_082235181.1 | -
H+/Isovalerate symport (periplasm) | H+ [periplasm] + 3-Methylbutanoic acid [periplasm] → H+ [cytosol] + 3-Methylbutanoic acid [cytosol] | several | - | WP_082233314.1 | -
Na+/Isovalerate symport (periplasm) | Sodium [periplasm] + 3-Methylbutanoic acid [periplasm] → Sodium [cytosol] + 3-Methylbutanoic acid [cytosol] | several | - | WP_082233314.1 | -
4-hydroxybenzoaldehyde transport in via proton symport  (periplasm) | H+ [periplasm] + 4-Hydroxybenzaldehyde [periplasm] → H+ [cytosol] + 4-Hydroxybenzaldehyde [cytosol] | several | - | - | -
4 hydroxyphenylacetate transport in via proton symport periplasm | H+ [periplasm] + 4-Hydroxyphenylacetate [periplasm] → H+ [cytosol] + 4-Hydroxyphenylacetate [cytosol] | several | - | WP_082233240.1 | -
Acetoacetate transport via proton symport  (periplasm) | Acetoacetate [periplasm] + H+ [periplasm] ⇌ Acetoacetate [cytosol] + H+ [cytosol] | several | - | WP_082235897.1 | -
Acetate reversible transport via proton symport (periplasm) | Acetate [periplasm] + H+ [periplasm] ⇌ Acetate [cytosol] + H+ [cytosol] | several | - | WP_082233314.1 | -
Na+/Acetate symport (periplasm) | Acetate [periplasm] + Sodium [periplasm] ⇌ Acetate [cytosol] + Sodium [cytosol] | several | - | WP_082233314.1 | -
Adenosine transport in via proton symport (periplasm) | Adenosine [periplasm] + H+ [periplasm] ⇌ Adenosine [cytosol] + H+ [cytosol] | several | - | WP_082234791.1 | -
D-alanyl-D-alanine (DalaDala) transport via ABC system (periplasm) | ATP [cytosol] + H2O [cytosol] + D-Alanyl-D-alanine [periplasm] → ADP [cytosol] + D-Alanyl-D-alanine [cytosol] + H+ [cytosol] + Phosphate [cytosol] | several | - | - | -
L-arabinose transport via proton antiport (periplasm) | L-Arabinose [cytosol] + H+ [periplasm] → H+ [cytosol] + L-Arabinose [periplasm] | several | - | WP_082233028.1 | -
L-arginine transport via ABC system (periplasm) | ATP [cytosol] + H2O [cytosol] + L-Arginine [periplasm] → ADP [cytosol] + L-Arginine [cytosol] + H+ [cytosol] + Phosphate [cytosol] | several | 3.6.3.21 | WP_082232568.1 and WP_082233290.1 | -
Aspartate transport via proton symport (2 H) (periplasm) | L-Aspartate [periplasm] + 2 H+ [periplasm] → L-Aspartate [cytosol] + 2 H+ [cytosol] | several | - | WP_082234887.1 | -
L-aspartate transport in via proton symport (periplasm) | L-Aspartate [periplasm] + H+ [periplasm] → L-Aspartate [cytosol] + H+ [cytosol] | several | - | WP_082234887.1 | -
Butanesulfonate transport via ABC system (periplasm) | ATP [cytosol] + H2O [cytosol] + Butanesulfonate [periplasm] → ADP [cytosol] + Butanesulfonate [cytosol] + H+ [cytosol] + Phosphate [cytosol] | several | - | WP_082233361.1 and WP_082233362.1 and WP_082233363.1 | -
Butyrate transport via proton symport, reversible (periplasm) | Butyrate (n-C4:0) [periplasm] + H+ [periplasm] ⇌ Butyrate (n-C4:0) [cytosol] + H+ [cytosol] | several | - | WP_082233314.1 or WP_082235897.1 | -
Butyrate transport via sodium symport (periplasm) | Butyrate (n-C4:0) [periplasm] + Sodium [periplasm] → Butyrate (n-C4:0) [cytosol] + Sodium [cytosol] | several | - | WP_082233314.1 | -
Benzaldehyde transport in via proton symport (periplasm) | H+ [periplasm] + Benzaldehyde [periplasm] → H+ [cytosol] + Benzaldehyde [cytosol] | several | - | - | -
Benzoate transport in via proton symport (periplasm) | H+ [periplasm] + Benzoate [periplasm] → H+ [cytosol] + Benzoate [cytosol] | several | - | WP_082234955.1 | -
Catechol transport via diffusion   periplasm | Catechol [periplasm] ⇌ Catechol [cytosol] | several | - | - | -
Cellobiose transport via PEPPyr PTS | Phosphoenolpyruvate [cytosol] + Cellobiose [extracellular space] → Pyruvate [cytosol] + 6pgg c [cytosol] | several | - | (WP_082233428.1 and WP_082233429.1 and WP_082234609.1) or (WP_082233428.1 and WP_082233429.1 and WP_082234609.1 and WP_082234610.1 and WP_082234611.1) | -
Pyruvate reversible transport via proton symport (periplasm) | H+ [periplasm] + Pyruvate [periplasm] ⇌ H+ [cytosol] + Pyruvate [cytosol] | several | - | WP_082233314.1 | -
Cobalt transport out via proton antiporter (periplasm) | Co2+ [cytosol] + H+ [periplasm] + Potassium [periplasm] → H+ [cytosol] + Potassium [cytosol] + Co2+ [periplasm] | several | - | - | -
L-carnitine outward transport (H+ antiport) | L-Carnitine [periplasm] + H+ [periplasm] ⇌ L-Carnitine [cytosol] + H+ [cytosol] | several | - | - | -
L-cysteine export via ABC system (cytoplasm to periplasm) | ATP [cytosol] + L-Cysteine [cytosol] + H2O [cytosol] → ADP [cytosol] + H+ [cytosol] + Phosphate [cytosol] + L-Cysteine [periplasm] | several | 3.6.3.21 | WP_082235692.1 and WP_082235693.1 | -
L-cysteine export via facilitated transport | L-Cysteine [cytosol] → L-Cysteine [periplasm] | several | - | WP_082231983.1 | -
Cytidine transport in via proton symport (periplasm) | Cytidine [periplasm] + H+ [periplasm] ⇌ Cytidine [cytosol] + H+ [cytosol] | several | - | WP_082234791.1 | -
Deoxyadenosine transport in via proton symport (periplasm) | Deoxyadenosine [periplasm] + H+ [periplasm] → Deoxyadenosine [cytosol] + H+ [cytosol] | several | - | WP_082234791.1 | -
Deoxycytidine transport in via proton symport (periplasm) | Deoxycytidine [periplasm] + H+ [periplasm] → Deoxycytidine [cytosol] + H+ [cytosol] | several | - | WP_082234791.1 | -
Deoxyuridine transport in via proton symport (periplasm) | Deoxyuridine [periplasm] + H+ [periplasm] → Deoxyuridine [cytosol] + H+ [cytosol] | several | - | WP_082234791.1 | -
Iron(II) transport out via antiport (periplasm) | Fe2+ [cytosol] + H+ [periplasm] + Potassium [periplasm] → H+ [cytosol] + Potassium [cytosol] + Fe2+ [periplasm] | several | - | - | -
Enterochelin transport (secretion) | Enterochelin [cytosol] + H+ [periplasm] → H+ [cytosol] + Enterochelin [periplasm] | several | - | WP_082231991.1 | -
D-fructose transport via PEP:Pyr PTS (periplasm) | Phosphoenolpyruvate [cytosol] + D-Fructose [periplasm] → D-Fructose 1-phosphate [cytosol] + Pyruvate [cytosol] | several | - | - | -
Fumarate transport via proton symport (2 H) (periplasm) | Fumarate [periplasm] + 2 H+ [periplasm] → Fumarate [cytosol] + 2 H+ [cytosol] | several | - | WP_082234887.1 | -
D-gluconate transport via proton symport, reversible (periplasm) | D-Gluconate [periplasm] + H+ [periplasm] ⇌ D-Gluconate [cytosol] + H+ [cytosol] | several | - | WP_082233274.1 or WP_082235913.1 | -
D-glucose transport via PEP:Pyr PTS (periplasm) | Phosphoenolpyruvate [cytosol] + D-Glucose [periplasm] → D-Glucose 6-phosphate [cytosol] + Pyruvate [cytosol] | several | - | WP_082232539.1 and WP_082233416.1 | -
D-glucuronate transport via proton symport, reversible (periplasm) | D-Glucuronate [periplasm] + H+ [periplasm] ⇌ D-Glucuronate [cytosol] + H+ [cytosol] | several | - | WP_082236027.1 | -
L-glutamate transport via proton symport, reversible (periplasm) | L-Glutamate [periplasm] + H+ [periplasm] ⇌ L-Glutamate [cytosol] + H+ [cytosol] | several | - | WP_082234887.1 | -
4-aminobutyrate/glutamate antiport (periplasm) | 4-Aminobutanoate [cytosol] + L-Glutamate [periplasm] ⇌ L-Glutamate [cytosol] + 4-Aminobutanoate [periplasm] | several | - | - | -
4-aminobutyrate transport in via proton symport (periplasm) | 4-Aminobutanoate [periplasm] + H+ [periplasm] → 4-Aminobutanoate [cytosol] + H+ [cytosol] | several | - | WP_082233376.1 | -
Glutathione export via ABC system (cytoplasm to periplasm) | ATP [cytosol] + Reduced glutathione [cytosol] + H2O [cytosol] → ADP [cytosol] + H+ [cytosol] + Phosphate [cytosol] + Reduced glutathione [periplasm] | several | - | WP_082234779.1 or (WP_082235692.1 and WP_082235693.1) | -
H2O transport via diffusion (periplasm) | H2O [periplasm] ⇌ H2O [cytosol] | several | - | none (spontaneous) | -
Hexanoate transport via proton symport, reversible (periplasm) | H+ [periplasm] + Hexanoate (n-C6:0) [periplasm] ⇌ H+ [cytosol] + Hexanoate (n-C6:0) [cytosol] | several | - | WP_082235897.1 | -
L-histidine transport via ABC system (periplasm) | ATP [cytosol] + H2O [cytosol] + L-Histidine [periplasm] → ADP [cytosol] + H+ [cytosol] + L-Histidine [cytosol] + Phosphate [cytosol] | several | 3.6.3.21 | WP_082232568.1 and WP_082233290.1 | -
L-histidine reversible transport via proton symport (periplasm) | H+ [periplasm] + L-Histidine [periplasm] ⇌ H+ [cytosol] + L-Histidine [cytosol] | several | - | WP_082233376.1 | -
Na+/myo-inositol symporter (periplasm) | Myo-Inositol [periplasm] + Sodium [periplasm] → Myo-Inositol [cytosol] + Sodium [cytosol] | several | - | WP_082232921.1 | -
Lactose transport via proton aniport (periplasm) | Lactose [cytosol] + H+ [periplasm] → H+ [cytosol] + Lactose [periplasm] | several | - | WP_082233028.1 | -
D-Malate transport via proton symport (2 H) (periplasm) | 2 H+ [periplasm] + D-Malate [periplasm] → 2 H+ [cytosol] + D-Malate [cytosol] | several | - | WP_082234887.1 | -
Malate transport via proton symport (2 H) (periplasm) | 2 H+ [periplasm] + L-Malate [periplasm] → 2 H+ [cytosol] + L-Malate [cytosol] | several | - | WP_082234887.1 | -
Maltose transport via PEP:Pyr PTS (periplasm) | Phosphoenolpyruvate [cytosol] + Maltose [periplasm] → Maltose 6'-phosphate [cytosol] + Pyruvate [cytosol] | several | - | WP_082232539.1 and WP_082233416.1 | -
Phosphatidate transport via ABC system (n-C12:0, periplasm) | ATP [cytosol] + H2O [cytosol] + 1,2-didodecanoyl-sn-glycerol 3-phosphate [cytosol] → ADP [cytosol] + H+ [cytosol] + Phosphate [cytosol] + 1,2-didodecanoyl-sn-glycerol 3-phosphate [periplasm] | several | - | WP_082232377.1 or WP_082234332.1 or WP_082234825.1 | -
Phosphatidate transport via ABC system (n-C14:0, periplasm) | ATP [cytosol] + H2O [cytosol] + 1,2-ditetradecanoyl-sn-glycerol 3-phosphate [cytosol] → ADP [cytosol] + H+ [cytosol] + Phosphate [cytosol] + 1,2-ditetradecanoyl-sn-glycerol 3-phosphate [periplasm] | several | - | WP_082232377.1 or WP_082234332.1 or WP_082234825.1 | -
Phosphatidate transport via ABC system (n-C16:0, periplasm) | ATP [cytosol] + H2O [cytosol] + 1,2-dihexadecanoyl-sn-glycerol 3-phosphate [cytosol] → ADP [cytosol] + H+ [cytosol] + Phosphate [cytosol] + 1,2-dihexadecanoyl-sn-glycerol 3-phosphate [periplasm] | several | - | WP_082232377.1 or WP_082234332.1 or WP_082234825.1 | -
Phosphatidate transport via ABC system (n-C16:1, periplasm) | ATP [cytosol] + H2O [cytosol] + 1,2-dihexadec-9-enoyl-sn-glycerol 3-phosphate [cytosol] → ADP [cytosol] + H+ [cytosol] + Phosphate [cytosol] + 1,2-dihexadec-9-enoyl-sn-glycerol 3-phosphate [periplasm] | several | - | WP_082232377.1 or WP_082234332.1 or WP_082234825.1 | -
Phosphatidate transport via ABC system (n-C18:0, periplasm) | ATP [cytosol] + H2O [cytosol] + 1,2-dioctadecanoyl-sn-glycerol 3-phosphate [cytosol] → ADP [cytosol] + H+ [cytosol] + Phosphate [cytosol] + 1,2-dioctadecanoyl-sn-glycerol 3-phosphate [periplasm] | several | - | WP_082232377.1 or WP_082234332.1 or WP_082234825.1 | -
Phosphatidate transport via ABC system (n-C18:1, periplasm) | ATP [cytosol] + H2O [cytosol] + 1,2-dioctadec-11-enoyl-sn-glycerol 3-phosphate [cytosol] → ADP [cytosol] + H+ [cytosol] + Phosphate [cytosol] + 1,2-dioctadec-11-enoyl-sn-glycerol 3-phosphate [periplasm] | several | - | WP_082232377.1 or WP_082234332.1 or WP_082234825.1 | -
Phosphatidylethanolamine transport via ABC system (n-C12:0, periplasm) | ATP [cytosol] + H2O [cytosol] + Phosphatidylethanolamine (didodecanoyl, n-C12:0) [cytosol] → ADP [cytosol] + H+ [cytosol] + Phosphate [cytosol] + Phosphatidylethanolamine (didodecanoyl, n-C12:0) [periplasm] | several | - | WP_082232377.1 or WP_082232818.1 or WP_082234332.1 or WP_082234825.1 | -
Phosphatidylethanolamine transport via ABC system (n-C14:0, periplasm) | ATP [cytosol] + H2O [cytosol] + Phosphatidylethanolamine (ditetradecanoyl, n-C14:0) [cytosol] → ADP [cytosol] + H+ [cytosol] + Phosphate [cytosol] + Phosphatidylethanolamine (ditetradecanoyl, n-C14:0) [periplasm] | several | - | WP_082232377.1 or WP_082234332.1 or WP_082234825.1 | -
Phosphatidylethanolamine transport via ABC system (n-C14:1, periplasm) | ATP [cytosol] + H2O [cytosol] + Phosphatidylethanolamine (ditetradec-7-enoyl, n-C14:1) [cytosol] → ADP [cytosol] + H+ [cytosol] + Phosphate [cytosol] + Phosphatidylethanolamine (ditetradec-7-enoyl, n-C14:1) [periplasm] | several | - | WP_082232377.1 or WP_082234332.1 or WP_082234825.1 | -
Phosphatidylethanolamine transport via ABC system (n-C16:0, periplasm) | ATP [cytosol] + H2O [cytosol] + Phosphatidylethanolamine (dihexadecanoyl, n-C16:0) [cytosol] → ADP [cytosol] + H+ [cytosol] + Phosphate [cytosol] + Phosphatidylethanolamine (dihexadecanoyl, n-C16:0) [periplasm] | several | - | WP_082232377.1 or WP_082232818.1 or WP_082234332.1 or WP_082234825.1 | -
Phosphatidylethanolamine transport via ABC system (n-C16:1, periplasm) | ATP [cytosol] + H2O [cytosol] + Phosphatidylethanolamine (dihexadec-9enoyl, n-C16:1) [cytosol] → ADP [cytosol] + H+ [cytosol] + Phosphate [cytosol] + Phosphatidylethanolamine (dihexadec-9enoyl, n-C16:1) [periplasm] | several | - | WP_082232377.1 or WP_082232818.1 or WP_082234332.1 or WP_082234825.1 | -
Phosphatidylethanolamine transport via ABC system (n-C18:0, periplasm) | ATP [cytosol] + H2O [cytosol] + Phosphatidylethanolamine (dioctadecanoyl, n-C18:0) [cytosol] → ADP [cytosol] + H+ [cytosol] + Phosphate [cytosol] + Phosphatidylethanolamine (dioctadecanoyl, n-C18:0) [periplasm] | several | - | WP_082232377.1 or WP_082232818.1 or WP_082234332.1 or WP_082234825.1 | -
Phosphatidylethanolamine transport via ABC system (n-C18:1, periplasm) | ATP [cytosol] + H2O [cytosol] + Phosphatidylethanolamine (dioctadec-11-enoyl, n-C18:1) [cytosol] → ADP [cytosol] + H+ [cytosol] + Phosphate [cytosol] + Phosphatidylethanolamine (dioctadec-11-enoyl, n-C18:1) [periplasm] | several | - | WP_082232377.1 or WP_082232818.1 or WP_082234332.1 or WP_082234825.1 | -
Phosphatidylglycerol transport via ABC system (n-C14:0, periplasm) | ATP [cytosol] + H2O [cytosol] + Phosphatidylglycerol (ditetradecanoyl, n-C14:0) [cytosol] → ADP [cytosol] + H+ [cytosol] + Phosphate [cytosol] + Phosphatidylglycerol (ditetradecanoyl, n-C14:0) [periplasm] | several | - | WP_082232377.1 or WP_082234332.1 or WP_082234825.1 | -
Phosphatidylglycerol transport via ABC system (n-C14:1, periplasm) | ATP [cytosol] + H2O [cytosol] + Phosphatidylglycerol (ditetradec-7-enoyl, n-C14:1) [cytosol] → ADP [cytosol] + H+ [cytosol] + Phosphate [cytosol] + Phosphatidylglycerol (ditetradec-7-enoyl, n-C14:1) [periplasm] | several | - | WP_082232377.1 or WP_082234332.1 or WP_082234825.1 | -
Phosphatidylglycerol transport via ABC system (n-C16:0, periplasm) | ATP [cytosol] + H2O [cytosol] + Phosphatidylglycerol (dihexadecanoyl, n-C16:0) [cytosol] → ADP [cytosol] + H+ [cytosol] + Phosphate [cytosol] + Phosphatidylglycerol (dihexadecanoyl, n-C16:0) [periplasm] | several | - | WP_082232377.1 or WP_082234332.1 or WP_082234825.1 | -
Phosphatidylglycerol transport via ABC system (n-C16:1, periplasm) | ATP [cytosol] + H2O [cytosol] + Phosphatidylglycerol (dihexadec-9-enoyl, n-C16:1) [cytosol] → ADP [cytosol] + H+ [cytosol] + Phosphate [cytosol] + Phosphatidylglycerol (dihexadec-9-enoyl, n-C16:1) [periplasm] | several | - | WP_082232377.1 or WP_082234332.1 or WP_082234825.1 | -
Phosphatidylglycerol transport via ABC system (n-C18:0, periplasm) | ATP [cytosol] + H2O [cytosol] + Phosphatidylglycerol (dioctadecanoyl, n-C18:0) [cytosol] → ADP [cytosol] + H+ [cytosol] + Phosphate [cytosol] + Phosphatidylglycerol (dioctadecanoyl, n-C18:0) [periplasm] | several | - | WP_082232377.1 or WP_082234332.1 or WP_082234825.1 | -
Phosphatidylglycerol transport via ABC system (n-C18:1, periplasm) | ATP [cytosol] + H2O [cytosol] + Phosphatidylglycerol (dioctadec-11-enoyl, n-C18:1) [cytosol] → ADP [cytosol] + H+ [cytosol] + Phosphate [cytosol] + Phosphatidylglycerol (dioctadec-11-enoyl, n-C18:1) [periplasm] | several | - | WP_082232377.1 or WP_082234332.1 or WP_082234825.1 | -
Phosphatidylglycerophosphate transport via ABC system (n-C18:1, periplasm) | ATP [cytosol] + H2O [cytosol] + Phosphatidylglycerophosphate (dioctadec-11-enoyl, n-C18:1) [cytosol] → ADP [cytosol] + H+ [cytosol] + Phosphate [cytosol] + Phosphatidylglycerophosphate (dioctadec-11-enoyl, n-C18:1) [periplasm] | several | - | WP_082232377.1 or WP_082232818.1 or WP_082234332.1 or WP_082234825.1 | -
Protoheme transport via ABC system (periplasm) | ATP [cytosol] + H2O [cytosol] + Protoheme [cytosol] → ADP [cytosol] + H+ [cytosol] + Phosphate [cytosol] + Protoheme [periplasm] | several | 3.6.3.41 | WP_082233722.1 and WP_082233723.1 and WP_082233728.1 | -
Pantothenate sodium symporter (periplasm) | Sodium [periplasm] + (R)-Pantothenate [periplasm] → Sodium [cytosol] + (R)-Pantothenate [cytosol] | several | - | WP_082235443.1 | -
H+/Propionate symporter (periplasm) | H+ [periplasm] + Propionate (n-C3:0) [periplasm] → H+ [cytosol] + Propionate (n-C3:0) [cytosol] | several | - | WP_082233314.1 | -
Na+/Propionate symporter (periplasm) | Sodium [periplasm] + Propionate (n-C3:0) [periplasm] → Sodium [cytosol] + Propionate (n-C3:0) [cytosol] | several | - | WP_082233314.1 or WP_082235198.1 | -
L-proline reversible transport via proton symport (periplasm) | H+ [periplasm] + L-Proline [periplasm] ⇌ H+ [cytosol] + L-Proline [cytosol] | several | - | WP_082233376.1 | -
Na+/Proline-L symporter (periplasm) | Sodium [periplasm] + L-Proline [periplasm] → Sodium [cytosol] + L-Proline [cytosol] | several | - | WP_082235198.1 | -
Putrescine transport in via proton symport | H+ [periplasm] + Putrescine [periplasm] → H+ [cytosol] + Putrescine [cytosol] | several | - | WP_082235478.1 | -
Pyruvate transport via sodium symport | Sodium [periplasm] + Pyruvate [periplasm] → Sodium [cytosol] + Pyruvate [cytosol] | several | - | WP_082233314.1 | -
D-ribose transport via ABC system (periplasm) | ATP [cytosol] + H2O [cytosol] + D-Ribose [periplasm] → ADP [cytosol] + H+ [cytosol] + Phosphate [cytosol] + D-Ribose [cytosol] | several | 3.6.3.17 | WP_082232940.1 and WP_082232941.1 and WP_082232942.1 | -
L-serine reversible transport via proton symport (periplasm) | H+ [periplasm] + L-Serine [periplasm] ⇌ H+ [cytosol] + L-Serine [cytosol] | several | - | - | -
L-serine via sodium symport (periplasm) | Sodium [periplasm] + L-Serine [periplasm] → Sodium [cytosol] + L-Serine [cytosol] | several | - | WP_082234400.1 | -
Sucrose transport via PEP:Pyr  (periplasm) | Phosphoenolpyruvate [cytosol] + Sucrose [periplasm] → Pyruvate [cytosol] + Sucrose 6-phosphate [cytosol] | several | - | WP_082233265.1 | -
Taurine transport via ABC system (periplasm) | ATP [cytosol] + H2O [cytosol] + Taurine [periplasm] → ADP [cytosol] + H+ [cytosol] + Phosphate [cytosol] + Taurine [cytosol] | several | 3.6.3.36 | WP_082233361.1 and WP_082233362.1 and WP_082233363.1 | -
Thymidine transport in via proton symport (periplasm) | H+ [periplasm] + Thymidine [periplasm] ⇌ H+ [cytosol] + Thymidine [cytosol] | several | - | WP_082234791.1 | -
L-threonine  via sodium symport (periplasm) | Sodium [periplasm] + L-Threonine [periplasm] → Sodium [cytosol] + L-Threonine [cytosol] | several | - | WP_082234400.1 | -
L-tyrosine reversible transport via proton symport (periplasm) | H+ [periplasm] + L-Tyrosine [periplasm] ⇌ H+ [cytosol] + L-Tyrosine [cytosol] | several | - | WP_082233376.1 or WP_082235925.1 | -
UHBZ1t LPAREN pp RPAREN | H+ [periplasm] + 4-Hydroxybenzoate [periplasm] ⇌ 4-Hydroxybenzoate [cytosol] + H+ [cytosol] | several | - | WP_082235181.1 | -
Uridine transport in via proton symport (periplasm) | H+ [periplasm] + Uridine [periplasm] ⇌ H+ [cytosol] + Uridine [cytosol] | several | - | WP_082234791.1 | -
D-xylose transport in via proton symport (periplasm) | H+ [periplasm] + D-Xylose [periplasm] → H+ [cytosol] + D-Xylose [cytosol] | several | - | WP_082233237.1 | -
D-arabinose transport via ABC system (periplasm) | ATP [cytosol] + H2O [cytosol] + D Arabinose [periplasm] → ADP [cytosol] + H+ [cytosol] + Phosphate [cytosol] + D Arabinose [cytosol] | several | - | - | -
D-arabinose transport via proton antiport (periplasm) | H+ [periplasm] + D Arabinose [cytosol] → H+ [cytosol] + D Arabinose [periplasm] | several | - | WP_082233028.1 or WP_082235320.1 | -
L-lysine transport via ABC system (periplasm) | ATP [cytosol] + H2O [cytosol] + L-Lysine [periplasm] → ADP [cytosol] + H+ [cytosol] + L-Lysine [cytosol] + Phosphate [cytosol] | several | 3.6.3.21 | WP_082232568.1 and WP_082233290.1 | -
L-lysine transport out via proton antiport (cytoplasm to periplasm) | L-Lysine [cytosol] + H+ [periplasm] → H+ [cytosol] + L-Lysine [periplasm] | several | - | WP_082232770.1 | -
Spermidine transport via ABC system (periplasm) | ATP [cytosol] + H2O [cytosol] + Spermidine [periplasm] → ADP [cytosol] + H+ [cytosol] + Phosphate [cytosol] + Spermidine [cytosol] | several | 3.6.3.31 | - | -
Spermidine transport out via proton antiport (periplasm) | Spermidine [cytosol] + H+ [periplasm] → H+ [cytosol] + Spermidine [periplasm] | several | - | WP_082232715.1 and WP_082232716.1 | -
Succinate transport via proton symport (2 H) (periplasm) | 2 H+ [periplasm] + Succinate [periplasm] → 2 H+ [cytosol] + Succinate [cytosol] | several | - | WP_082234887.1 | -
Tartrate/succinate antiporter (periplasm) | Succinate [cytosol] + L-tartrate [periplasm] ⇌ L-tartrate [cytosol] + Succinate [periplasm] | several | - | - | -

Genes: WP_082235181.1, WP_082233314.1, WP_082233240.1, WP_082233376.1, WP_082235897.1, WP_082234791.1, WP_082233028.1, WP_082232568.1, WP_082233290.1, WP_082234887.1, WP_082233361.1, WP_082233362.1, WP_082233363.1, WP_082234955.1, WP_082233428.1, WP_082233429.1, WP_082234609.1, WP_082234610.1, WP_082234611.1, WP_082235692.1, WP_082235693.1, WP_082231983.1, WP_082235320.1, WP_082231991.1, WP_082233274.1, WP_082235913.1, WP_082232539.1, WP_082233416.1, WP_082236027.1, WP_082234779.1, WP_082232921.1, WP_082232770.1, WP_082232377.1, WP_082234332.1, WP_082234825.1, WP_082232818.1, WP_082233722.1, WP_082233723.1, WP_082233728.1, WP_082235443.1, WP_082235198.1, WP_082235478.1, WP_082232940.1, WP_082232941.1, WP_082232942.1, WP_082234400.1, WP_082232715.1, WP_082232716.1, WP_082233265.1, WP_082235925.1, WP_082233237.1

Subsystem: Transport, Inner Membrane